Organism: Thiosulfativibrio zosterae AkT22, genome GCF_011398155.1 (Gammaproteobacteria); 2 of 3 orthologous groups of one pathway present.

- LipA, Lipoate synthase (COG0320; EC 2.8.1.8): THMIRH_RS03905 (WP_173290861.1, 335 aa)
- LipB, Lipoate-protein ligase B (COG0321; EC 2.3.1.181): THMIRH_RS03910 (WP_173290862.1, 210 aa)
Not found in this genome: LplA (COG0095)

Pathway or system: Lipoate biosynthesis.
